Organism: Zea mays
Source: CornCyc table of 20230103 (computationally predicted pathway/genome database)

Reaction steps:
1. a palmitoyl-[acp] + malonyl-CoA + H+ => a 3-oxooctadecanoyl-[acp] + CO2 + coenzyme A (EC 2.3.1.41)
   enzyme: beta-ketoacyl-[acyl-carrier-protein] synthase I, encoded by Zm00001eb373980, Zm00001eb278580, Zm00001eb236130, Zm00001eb109290
2. a 3-oxooctadecanoyl-[acp] + NADPH + H+ => a (3R)-3-hydroxyoctadecanoyl-[acp] + NADP+ (EC 1.1.1.100)
   enzyme: 3-oxoacyl-[acyl-carrier-protein] reductase, encoded by Zm00001eb420880, Zm00001eb387330, Zm00001eb378920, Zm00001eb243890, Zm00001eb241560, Zm00001eb086000, Zm00001eb035040
3. a (3R)-3-hydroxyoctadecanoyl-[acp] => a (2E)-octadec-2-enoyl-[acp] + H2O (EC 4.2.1.59)
   enzyme: 3-hydroxyacyl-[acyl-carrier-protein] dehydratase, encoded by Zm00001eb348600, Zm00001eb281830, Zm00001eb170970
4. a (2E)-octadec-2-enoyl-[acp] + NADH + H+ => a stearoyl-[acp] + NAD+ (EC 1.3.1.9)
   enzyme: enoyl-[acyl-carrier-protein] reductase (NADH), encoded by Zm00001eb308620, Zm00001eb176310, Zm00001eb051650, Zm00001eb033580, Zm00001eb028240, Zm00001eb026260
5. a stearoyl-[acp] + H2O => stearate + a soluble [acyl-carrier protein] + H+ (EC 3.1.2.14)
   enzyme: oleoyl-[acyl-carrier-protein] hydrolase, encoded by Zm00001eb317680, Zm00001eb249670, Zm00001eb249640, Zm00001eb149570, Zm00001eb102360, Zm00001eb074540
6. stearate + coenzyme A + ATP => stearoyl-CoA + AMP + diphosphate (EC 6.2.1.3)
   enzyme: long-chain-fatty-acid--CoA ligase, encoded by Zm00001eb434030, Zm00001eb417150, Zm00001eb407800, Zm00001eb404990, Zm00001eb393760, Zm00001eb376490, Zm00001eb201940, Zm00001eb200870, Zm00001eb196590, Zm00001eb195860, Zm00001eb158030, Zm00001eb156790, Zm00001eb156650, Zm00001eb153400, Zm00001eb152410, Zm00001eb119050, Zm00001eb093590, Zm00001eb083110

Genes (44): Zm00001eb373980, Zm00001eb278580, Zm00001eb236130, Zm00001eb109290, Zm00001eb420880, Zm00001eb387330, Zm00001eb378920, Zm00001eb243890, Zm00001eb241560, Zm00001eb086000, Zm00001eb035040, Zm00001eb348600, Zm00001eb281830, Zm00001eb170970, Zm00001eb308620, Zm00001eb176310, Zm00001eb051650, Zm00001eb033580, Zm00001eb028240, Zm00001eb026260, Zm00001eb317680, Zm00001eb249670, Zm00001eb249640, Zm00001eb149570, Zm00001eb102360, Zm00001eb074540, Zm00001eb434030, Zm00001eb417150, Zm00001eb407800, Zm00001eb404990, Zm00001eb393760, Zm00001eb376490, Zm00001eb201940, Zm00001eb200870, Zm00001eb196590, Zm00001eb195860, Zm00001eb158030, Zm00001eb156790, Zm00001eb156650, Zm00001eb153400, Zm00001eb152410, Zm00001eb119050, Zm00001eb093590, Zm00001eb083110

Pathway name: stearate biosynthesis II (bacteria and plants)

Identifier: PWY-5989
Synonyms: stearic acid biosynthesis
Pathway class: Stearate Biosynthesis
Part of: superpathway of fatty acid biosynthesis II (plant)
Linked pathways: a palmitoyl-[acp] -> palmitate biosynthesis II (type II fatty acid synthase); palmitate -> palmitate biosynthesis II (type II fatty acid synthase)
Evidence in the reference record: computational

Summary (from the reference record of this pathway):
Stearate is a saturated fatty acid that occurs in many animal and vegetable fats and oils. It is an important constituent of milk fats, lard, and cocoa and shea butters. Stearate was first described by Michel Eugene Chevreul in 1823, and its name comes from Greek for "hard fat", reflecting the fact that stearate forms a waxy solid. In plants elongation to stearate appears to continue via [acp]-bound intermediates, and stearoyl-[acp] has been detected in many species [PMID 4831331]. The elongation from palmitoyl-[acp] to stearoyl-[acp] is catalyzed by KASII (beta-ketoacyl-[acp] synthase II). Stearoyl-[acp] can be hydrolyzed by acyl-ACP thioesterase enzymes, in which case the free fatty acids are exported to the cytosol [PMID 7734968]. A second route involves acyl-ACP desaturase enzymes, which introduce a double bond in the 9 position of stearoyl-[acp] to generate oleoyl-[acp] (see oleate biosynthesis I (plants)). Since the activity of the desaturase enzymes is often very high, oleate is often the main product of intraplastidial fatty acid synthesis [PMID 8652653].
